Organism: Trochodendron aralioides
Source: MapMan bin assignment (PLAZA 5.0)

Genes assigned to this bin (3):
- TAR376G0360
- TAR381G0865
- TAR628G0110

MapMan bin: Vesicle trafficking > post-Golgi trafficking > clathrin coated vesicle (CCV) machinery > CCV plasma membrane detachment > dynamin (DRP2)
Identifier: 22.3.1.9.1
Parent bin: Vesicle trafficking > post-Golgi trafficking > clathrin coated vesicle (CCV) machinery > CCV plasma membrane detachment
